AGORA2 Escherichia coli ERR2221128: Lysine metabolism
Organism: Escherichia coli ERR2221128
15 reactions and 8 genes.

1. dihydrodipicolinate synthase (DHDPS), EC 4.3.3.7
   L-Aspartate 4-semialdehyde + Pyruvate -> 2,3-Dihydrodipicolinate + 2 H2O + H+  (cytosol)

2. Dihydrodipicolinate reductase (NADPH), reversible (DHDPRyr), EC 1.3.1.26
   2,3-Dihydrodipicolinate + H+ + NADPH <-> NADP+ + 2,3,4,5-Tetrahydrodipicolinate  (cytosol)

3. tetrahydrodipicolinate succinylase (THDPS), EC 2.3.1.117
   H2O + Succinyl-CoA + 2,3,4,5-Tetrahydrodipicolinate -> CoA + N-Succinyl-2-L-amino-6-oxoheptanedioate  (cytosol)
   Genes: ERR2221128.contigs.RAST.CDS.4953

4. succinyldiaminopimelate transaminase (SDPTA), EC 2.6.1.17
   2-Oxoglutarate + N-Succinyl-LL-2,6-diaminoheptanedioate <-> L-glutamate + N-Succinyl-2-L-amino-6-oxoheptanedioate  (cytosol)
   Genes: ERR2221128.contigs.RAST.CDS.2023

5. 5-aminopentanoate:2-oxoglutarate aminotransferase (APTNAT), EC 2.6.1.48
   5-Aminopentanoate + 2-Oxoglutarate <-> L-glutamate + 5-Oxopentanoate  (cytosol)

6. glutarate-semialdehyde:NAD+ oxidoreductase (OXPTNDH), EC 1.2.1.20
   H2O + NAD+ + 5-Oxopentanoate <-> Glutarate + 2 H+ + NADH  (cytosol)

7. glutaryl-CoA synthetase (GLCOAS), EC 6.2.1.6
   ATP + CoA + Glutarate -> ADP + glutaryl-CoA(5-) + phosphate  (cytosol)

8. L-2-Amino-6-oxopimelate conversion to 2,3,4,5-Tetrahydrodipicolinate (spontaneous) (L2A6ODs)
   L-2-Amino-6-oxopimelate -> H2O + H+ + 2,3,4,5-Tetrahydrodipicolinate  (cytosol)

9. succinyl-diaminopimelate desuccinylase (SDPDS), EC 3.5.1.18
   H2O + N-Succinyl-LL-2,6-diaminoheptanedioate -> LL-2,6-Diaminoheptanedioate + Succinate  (cytosol)
   Genes: ERR2221128.contigs.RAST.CDS.2974

10. diaminopimelate epimerase (DAPE), EC 5.1.1.7
   LL-2,6-Diaminoheptanedioate <-> meso-2,6-Diaminoheptanedioate  (cytosol)
   Genes: ERR2221128.contigs.RAST.CDS.1122

11. diaminopimelate decarboxylase (DAPDC), EC 4.1.1.20
   meso-2,6-Diaminoheptanedioate + H+ -> CO2 + L-lysine  (cytosol)
   Genes: ERR2221128.contigs.RAST.CDS.1701

12. Lysine 2,3-aminomutase (EC 5.4.3.2) (LYSAM)
   L-lysine <-> (3S)-3,6-Diaminohexanoate  (cytosol)
   Genes: ERR2221128.contigs.RAST.CDS.4540

13. lysine decarboxylase (LYSDC), EC 4.1.1.18
   H+ + L-lysine -> 1,5-Diaminopentane + CO2  (cytosol)
   Genes: ERR2221128.contigs.RAST.CDS.724 or ERR2221128.contigs.RAST.CDS.4974

14. Cadaverine aminotranferase (DAPAT)
   1,5-Diaminopentane + 2-Oxoglutarate -> L-glutamate + H2O + H+ + Piperideine  (cytosol)

15. Piperideine dehydrogenase (PPRDNDH), EC 1.5.1
   2 H2O + NAD+ + Piperideine -> 5-Aminopentanoate + H+ + NADH  (cytosol)